One subsystem of EMBL GEMs Micromonospora pattaloongensis DSM 45245, a genome-scale metabolic model of Micromonospora pattaloongensis DSM 45245: 4 reactions and 1 gene.
The model file names no subsystems; reactions are grouped by the subsystem or pathway that their identifiers have in BiGG, VMH, KEGG or MetaCyc, so a group may be only a fragment of its pathway.

reaction | equation | compartment | EC | gene rule | PMID
DCPDPS | Farnesyl diphosphate + 7 Isopentenyl diphosphate → 7 Diphosphate + (E,E,E,E,E,E,E,Z,Z) Decaprenyl diphosphate | cytosol | - | - | -
UDPDPS2 | Isopentenyl diphosphate + (E,E,E,E,E,E,E,Z,Z) Decaprenyl diphosphate → Diphosphate + Undecaprenyl diphosphate | cytosol | - | WP_091559852.1 | -
Decaprenyl synthase | Farnesyl diphosphate + 7 Isopentenyl diphosphate → 7 Diphosphate + All trans Decaprenyl diphosphate | cytosol | 2.5.1.91 | - | -
Undecaprenyl-diphosphate synthase | Isopentenyl diphosphate + All trans Decaprenyl diphosphate → Diphosphate + Undecaprenyl diphosphate | cytosol | - | WP_091559852.1 | -

Subsystem: Polyprenyl Metabolism